A KEGG organism pathway
Organism: Fructilactobacillus myrtifloralis (Prokaryotes > Bacteria > Bacilli > Fructilactobacillus)
Genes are placed on KEGG's reference pathway by orthology. The organism may not use every step.
Only part of this genome's gene assignments is listed here.

Reactions:
  L-Selenomethionine => Selenomethionyl-tRNA(Met). ATP + L-Selenomethionine + tRNA(Met) <=> AMP + Diphosphate + Selenomethionyl-tRNA(Met) (R04773, EC 6.1.1.10). Catalysed by methionyl-tRNA synthetase: metG (M3M35_06035).
  Selenite => Hydrogen selenide. Hydrogen selenide + 3 NADP+ + 3 H2O <=> Selenite + 3 NADPH + 5 H+ (R03596, EC 1.8.1.9). Catalysed by thioredoxin reductase (NADPH): trxB (M3M35_06625).
  Methylselenic acid => Methaneselenol. 2 NADPH + 2 H+ + Methylselenic acid <=> 2 NADP+ + 2 H2O + Methaneselenol (R09372, EC 1.8.1.9). Catalysed by thioredoxin reductase (NADPH): trxB.

Name of this pathway: Selenocompound metabolism - Fructilactobacillus myrtifloralis
KEGG pathway fmt00450
Class: Metabolism > Metabolism of other amino acids
